A KEGG organism pathway
Organism: Eubacterium limosum (Prokaryotes > Bacteria > Clostridia > Eubacterium)
The steps and any description are KEGG's general ones. This genome's genes are matched to them by orthology.

[Genes]
  B2M23_06450: preprotein translocase subunit SecY [K03076]
  B2M23_08475: preprotein translocase subunit SecE [K03073]
  B2M23_00525: preprotein translocase subunit SecG [K03075]
  B2M23_08800: protein translocase subunit SecD [K03072]
  B2M23_08805: protein translocase subunit SecF [K03074]
  B2M23_08190: preprotein translocase subunit YajC [K03210]
  B2M23_03165: hypothetical protein [K03217]
  B2M23_07115: preprotein translocase subunit SecA [K03070; EC 7.4.2.8]
  B2M23_08215: preprotein translocase subunit SecA [K03070; EC 7.4.2.8]
  B2M23_14470: signal recognition particle protein [K03106; EC 3.6.5.4]
  B2M23_14460: signal recognition particle-docking protein FtsY [K03110]
  B2M23_04330: arsenical pump-driving ATPase [K01551; EC 7.3.2.7, 7.3.-.-]
  B2M23_20705: signal peptidase I [K03100; EC 3.4.21.89]
  B2M23_06275: signal peptidase II [K03101; EC 3.4.23.36]
  B2M23_00750: S26 family signal peptidase [K13280; EC 3.4.21.89]
  B2M23_02100: hypothetical protein [K13280; EC 3.4.21.89]
  B2M23_09150: S26 family signal peptidase [K13280; EC 3.4.21.89]
  B2M23_12960: hypothetical protein [K13280; EC 3.4.21.89]

This pathway is Protein export - Eubacterium limosum.
KEGG pathway elim03060
Class: Genetic Information Processing > Folding, sorting and degradation
